Glycine biosynthesis in Phyllobacterium trifolii

Class: Amino-acid biosynthesis. Proteins placed by automatic annotation (unreviewed entries).

Sub-pathway: glycine from L-serine
Step 1 of 1: glycine hydroxymethyltransferase (EC 2.1.2.1). Genes: glyA (FHS21_000335, A0A839U4K3)
  (6R)-5,10-methylene-5,6,7,8-tetrahydrofolate + glycine + H2O = (6S)-5,6,7,8-tetrahydrofolate + L-serine [RHEA:15481]
